Methylglyoxal Metabolism in Arcobacter thereius LMG 24486
Subsystem of EMBL GEMs Arcobacter thereius LMG 24486, a genome-scale metabolic model of Arcobacter thereius LMG 24486. It holds 3 reactions and 1 gene.
The model file names no subsystems; reactions are grouped by the subsystem or pathway that their identifiers have in BiGG, VMH, KEGG or MetaCyc, so a group may be only a fragment of its pathway.

- H2O + (R)-S-Lactoylglutathione -> Reduced glutathione + H+ + D-Lactate in the cytosol. Hydroxyacylglutathione hydrolase (EC 3.1.2.6), encoded by WP_066183783.1.
- Dihydroxyacetone phosphate -> Methylglyoxal + Phosphate in the cytosol. Methylglyoxal synthase (EC 4.2.3.3), spontaneous (no gene).
- H+ + Methylglyoxal + Nicotinamide adenine dinucleotide phosphate - reduced -> L-Lactaldehyde + Nicotinamide adenine dinucleotide phosphate in the cytosol. L-Lactaldehyde:NADP+ 1-oxidoreductase (EC 1.2.1.49), no gene assigned.